A KEGG organism pathway
Organism: Takifugu flavidus (sansaifugu) (Eukaryotes > Animals > Fishes > other Teleostei)
Derived from the reference map by orthology, which does not show that the pathway is active here.

## Reaction sequence 1
Step 1: Acetyl-CoA + Oxaloacetate <=> Citrate. Citrate + CoA <=> Acetyl-CoA + H2O + Oxaloacetate (R00351, EC 2.3.3.1). Catalysed by citrate synthase: cs (130529938).
Step 2: Citrate <=> Isocitrate. Citrate <=> cis-Aconitate + H2O (R01325, EC 4.2.1.3). Catalysed by aconitate hydratase: aco1 (130522377), aco2 (130539014). Then: Isocitrate <=> cis-Aconitate + H2O (R01900, EC 4.2.1.3). Catalysed by aconitate hydratase: aco1, aco2. Alternatively: Citrate <=> Isocitrate (R01324, EC 4.2.1.3). Catalysed by aconitate hydratase: aco1, aco2.
Step 3: Isocitrate => 2-Oxoglutarate. Isocitrate + NADP+ <=> Oxalosuccinate + NADPH + H+ (R01899, EC 1.1.1.42). Catalysed by isocitrate dehydrogenase: idh1 (130523294), idh2 (130536218). Then: Oxalosuccinate <=> 2-Oxoglutarate + CO2 (R00268, EC 1.1.1.42). Catalysed by isocitrate dehydrogenase: idh1, idh2. Alternatively: Isocitrate + NADP+ <=> 2-Oxoglutarate + CO2 + NADPH + H+ (R00267, EC 1.1.1.42). Catalysed by isocitrate dehydrogenase: idh1, idh2. Alternatively: Isocitrate + NAD+ <=> 2-Oxoglutarate + CO2 + NADH + H+ (R00709, EC 1.1.1.41). Catalysed by isocitrate dehydrogenase (NAD+): idh3b (130524206), idh3g (130530143), idh3a (130536274).
Step 4: 2-Oxoglutarate + Enzyme N6-(lipoyl)lysine => [Dihydrolipoyllysine-residue succinyltransferase] S-succinyldihydrolipoyllysine. 2-Oxoglutarate + Thiamin diphosphate <=> 3-Carboxy-1-hydroxypropyl-ThPP + CO2 (R00621, EC 1.2.4.2). Catalysed by 2-oxoglutarate dehydrogenase E1 component: ogdhb (130517204), ogdha (130525871), ogdhl (130533486). Then: 3-Carboxy-1-hydroxypropyl-ThPP + Enzyme N6-(lipoyl)lysine <=> [Dihydrolipoyllysine-residue succinyltransferase] S-succinyldihydrolipoyllysine + Thiamin diphosphate (R03316, EC 1.2.4.2). Catalysed by 2-oxoglutarate dehydrogenase E1 component: ogdhb, ogdha, ogdhl. Alternatively: 2-Oxoglutarate + Enzyme N6-(lipoyl)lysine <=> [Dihydrolipoyllysine-residue succinyltransferase] S-succinyldihydrolipoyllysine + CO2 (R01700, EC 1.2.4.2). Catalysed by 2-oxoglutarate dehydrogenase E1 component: ogdhb, ogdha, ogdhl.
Step 5: [Dihydrolipoyllysine-residue succinyltransferase] S-succinyldihydrolipoyllysine <=> Succinyl-CoA + Enzyme N6-(dihydrolipoyl)lysine. Succinyl-CoA + Enzyme N6-(dihydrolipoyl)lysine <=> CoA + [Dihydrolipoyllysine-residue succinyltransferase] S-succinyldihydrolipoyllysine (R02570, EC 2.3.1.61). Catalysed by 2-oxoglutarate dehydrogenase E2 component (dihydrolipoamide succinyltransferase): dlst (130513282), 130516369.
Step 6: Enzyme N6-(dihydrolipoyl)lysine <=> Enzyme N6-(lipoyl)lysine. Enzyme N6-(dihydrolipoyl)lysine + NAD+ <=> Enzyme N6-(lipoyl)lysine + NADH + H+ (R07618, EC 1.8.1.4). Catalysed by dihydrolipoyl dehydrogenase: dldh (130535778).
Step 7: Succinyl-CoA <=> Succinate. GTP + Succinate + CoA <=> GDP + Orthophosphate + Succinyl-CoA (R00432, EC 6.2.1.4). Catalysed by succinyl-CoA synthetase alpha subunit: suclg1 (130527508); succinyl-CoA synthetase beta subunit: suclg2 (130524839), sucla2 (130536761). Alternatively: ITP + Succinate + CoA <=> IDP + Orthophosphate + Succinyl-CoA (R00727, EC 6.2.1.4). Catalysed by succinyl-CoA synthetase alpha subunit: suclg1; succinyl-CoA synthetase beta subunit: suclg2, sucla2.
Step 8: Succinate <=> Fumarate. Quinone + Succinate <=> Hydroquinone + Fumarate (R02164, EC 1.3.5.1). Catalysed by succinate dehydrogenase (ubiquinone) flavoprotein subunit: sdha (130531994); succinate dehydrogenase (ubiquinone) iron-sulfur subunit: sdhb (130524487), 130529571; succinate dehydrogenase (ubiquinone) cytochrome b560 subunit: sdhc (130539018); succinate dehydrogenase (ubiquinone) membrane anchor subunit: 130535170, 130535171, sdhdb (130535174).
Step 9: Fumarate <=> (S)-Malate. (S)-Malate <=> Fumarate + H2O (R01082, EC 4.2.1.2). Catalysed by fumarate hydratase, class II: fh (130529035).
Step 10: (S)-Malate <=> Oxaloacetate. (S)-Malate + NAD+ <=> Oxaloacetate + NADH + H+ (R00342, EC 1.1.1.37). Catalysed by malate dehydrogenase: mdh1aa (130527499), mdh1ab (130533762); malate dehydrogenase: mdh2 (130532326).

## Reaction sequence 2
Step 1: Pyruvate + Thiamin diphosphate => 2-(alpha-Hydroxyethyl)thiamine diphosphate. Pyruvate + Thiamin diphosphate <=> 2-(alpha-Hydroxyethyl)thiamine diphosphate + CO2 (R00014, EC 1.2.4.1). Catalysed by pyruvate dehydrogenase E1 component subunit alpha: 130513840, pdha1a (130537076); pyruvate dehydrogenase E1 component subunit beta: pdhb (130523581).
Step 2: 2-(alpha-Hydroxyethyl)thiamine diphosphate + Enzyme N6-(lipoyl)lysine <=> [Dihydrolipoyllysine-residue acetyltransferase] S-acetyldihydrolipoyllysine + Thiamin diphosphate (R03270, EC 1.2.4.1). Catalysed by pyruvate dehydrogenase E1 component subunit alpha: 130513840, pdha1a; pyruvate dehydrogenase E1 component subunit beta: pdhb.
Step 3: [Dihydrolipoyllysine-residue acetyltransferase] S-acetyldihydrolipoyllysine <=> Acetyl-CoA + Enzyme N6-(dihydrolipoyl)lysine. Acetyl-CoA + Enzyme N6-(dihydrolipoyl)lysine <=> CoA + [Dihydrolipoyllysine-residue acetyltransferase] S-acetyldihydrolipoyllysine (R02569, EC 2.3.1.12). Catalysed by pyruvate dehydrogenase E2 component (dihydrolipoyllysine-residue acetyltransferase): dlat (130537359).
- Alternative to steps 1-3: Pyruvate => Acetyl-CoA. Pyruvate + CoA + NAD+ <=> Acetyl-CoA + CO2 + NADH + H+ (R00209, EC 1.2.1.104). Catalysed by pyruvate dehydrogenase E1 component subunit alpha: 130513840, pdha1a; pyruvate dehydrogenase E1 component subunit beta: pdhb; dihydrolipoyl dehydrogenase: dldh; pyruvate dehydrogenase E2 component (dihydrolipoyllysine-residue acetyltransferase): dlat.
Step 4: Enzyme N6-(dihydrolipoyl)lysine <=> Enzyme N6-(lipoyl)lysine. Reaction R07618 (dldh), as in step 6 of reaction sequence 1.

## Further reactions
- Acetyl-CoA + Oxaloacetate <=> Citrate. ATP + Citrate + CoA <=> ADP + Orthophosphate + Acetyl-CoA + Oxaloacetate (R00352, EC 2.3.3.8). Catalysed by ATP citrate (pro-S)-lyase: aclya (130515345), aclyb (130519692).
- Oxaloacetate => Phosphoenolpyruvate. GTP + Oxaloacetate <=> GDP + Phosphoenolpyruvate + CO2 (R00431, EC 4.1.1.32). Catalysed by phosphoenolpyruvate carboxykinase (GTP): pck2 (130513436), pck1 (130524696).
- Oxaloacetate => Phosphoenolpyruvate. ITP + Oxaloacetate <=> IDP + Phosphoenolpyruvate + CO2 (R00726, EC 4.1.1.32). Catalysed by phosphoenolpyruvate carboxykinase (GTP): pck2, pck1.
- Pyruvate => Oxaloacetate. ATP + Pyruvate + HCO3- <=> ADP + Orthophosphate + Oxaloacetate (R00344, EC 6.4.1.1). Catalysed by pyruvate carboxylase: 130522403.

The pathway described above: Citrate cycle (TCA cycle) - Takifugu flavidus (sansaifugu)
KEGG pathway tfs00020
Class: Metabolism > Carbohydrate metabolism

The citrate cycle (TCA cycle, Krebs cycle) is an important aerobic pathway for the final steps of the oxidation of carbohydrates and fatty acids. The cycle starts with acetyl-CoA, the activated form of acetate, derived from glycolysis and pyruvate oxidation for carbohydrates and from beta oxidation of fatty acids. The two-carbon acetyl group in acetyl-CoA is transferred to the four-carbon compound of oxaloacetate to form the six-carbon compound of citrate. In a series of reactions two carbons in citrate are oxidized to CO2 and the reaction pathway supplies NADH for use in the oxidative phosphorylation and other metabolic processes. The pathway also supplies important precursor metabolites including 2-oxoglutarate. At the end of the cycle the remaining four-carbon part is transformed back to oxaloacetate. According to the genome sequence data, many organisms seem to lack genes for the full cycle, but contain genes for specific segments.

## Modules complete in this genome
- Citrate cycle, first carbon oxidation, oxaloacetate => 2-oxoglutarate (M00010)
- Citrate cycle, second carbon oxidation, 2-oxoglutarate => oxaloacetate (M00011)
- Gluconeogenesis, oxaloacetate => fructose-6P (M00003)
- Citrate cycle (TCA cycle, Krebs cycle) (M00009)
- Pyruvate oxidation, pyruvate => acetyl-CoA (M00307)
